One subsystem of 1816684.3 (emmamglass/ProbioticsAndWomensHealth), a genome-scale metabolic model of Corynebacterium pacaense: 5 reactions and 17 genes.
The model file names no subsystems; reactions are grouped by the subsystem or pathway that their identifiers have in BiGG, VMH, KEGG or MetaCyc, so a group may be only a fragment of its pathway.
Gene identifiers with a prefix, such as cef:CE1876, appear to be sequence matches in KEGG and can belong to other species.

- 3-phosphoadenylylsulfate + H2O => APS + Phosphate in the cytosol. 3'-Phospho-5'-Adenylyl Sulfate 3'-Phosphohydrolase (EC 3.1.3.7), encoded by cef:CE1876 or ccn:H924_04055.
- 3-phosphoadenylylsulfate + trdrd <=> Adenosine 3-5-bisphosphate + H+ + Sulfite + trdox in the cytosol. Phosphoadenylyl-Sulfate Reductase (Thioredoxin) (EC 1.8.4.8), encoded by cef:CE2642 or chm:B842_11760.
- HCN + H2S2O3 <=> Thiocyanate + H+ + Sulfite in the cytosol. thiosulfate:cyanide sulfurtranserase (EC 2.8.1.1), encoded by cef:CE0720 or rop:ROP_30000 or bra:BRADO1848 or cef:CE2606 or cef:CE1557 or bri:FDF13_08965.
- Alkanesulfonate + O2 + FMNH2 <=> H2O + FMN + Sulfite + RCHO in the cytosol. alkanesulfonate, reduced-FMN:oxygen oxidoreductase (EC 1.14.14.5), encoded by bra:BRADO4512 or ret:RHE_PB00119 or bbt:BBta_4737 or cgl:NCgl1173 or pam:PANA_1376 or cgl:NCgl0975.
- 6 H+ + Sulfite + 6 Reducedferredoxin <=> 3 H2O + H2S + 6 Oxidizedferredoxin in the cytosol. Sulfite Reductase (Ferredoxin) (EC 1.8.7.1), encoded by cdx:CDES_12615.

Subsystem: Sulfur metabolism